A KEGG organism pathway
Organism: Glacieibacterium megasporae (Prokaryotes > Bacteria > Alphaproteobacteria > Glacieibacterium)
Projected from a reference pathway through KEGG orthologs, so not all of it need apply to this organism.

## Interactions and regulation (reference wiring, genes placed by orthology)
- KTC28_21095 [sdiA] induces expression of KTC28_20215 [gadC].

## Genes
- hfq (KTC28_13890): RNA chaperone Hfq [K03666]
- KTC28_12810: chorismate-binding protein [K01657; EC 4.1.3.27]
- KTC28_12790: aminodeoxychorismate/anthranilate synthase component II [K01658; EC 4.1.3.27]
- KTC28_15630: 3-deoxy-7-phosphoheptulonate synthase class II [K01626; EC 2.5.1.54]
- KTC28_16185: response regulator transcription factor [K07667]
- KTC28_21095: LuxR family transcriptional regulator [K07782]
- KTC28_20215: amino acid permease [K20265]
- KTC28_15120: LuxR family transcriptional regulator [K18098]
- KTC28_05900: AMP-dependent synthetase/ligase [K01897; EC 6.2.1.3]
- KTC28_17405: transcriptional repressor [K09823]
- ribA (KTC28_04225): GTP cyclohydrolase II [K01497; EC 3.5.4.25]
- ribD (KTC28_16400): bifunctional diaminohydroxyphosphoribosylaminopyrimidine deaminase/5-amino-6-(5-phosphoribosylamino)uracil reductase RibD [K11752; EC 3.5.4.26, 1.1.1.193]
- KTC28_18450: efflux transporter outer membrane subunit [K18139]
- KTC28_07570: efflux transporter outer membrane subunit [K18139]
- KTC28_13695: peptide ABC transporter substrate-binding protein [K02035]
- KTC28_13700: ABC transporter permease [K02033]
- KTC28_13705: ABC transporter permease [K02034]
- KTC28_13680: ABC transporter ATP-binding protein [K02031]
- KTC28_13685: ATP-binding cassette domain-containing protein [K02032]
- yidC (KTC28_06870): membrane protein insertase YidC [K03217]
- secE (KTC28_09150): preprotein translocase subunit SecE [K03073]
- secG (KTC28_12835): preprotein translocase subunit SecG [K03075]
- secY (KTC28_08770): preprotein translocase subunit SecY [K03076]
- yajC (KTC28_17755): preprotein translocase subunit YajC [K03210]
- secA (KTC28_08635): preprotein translocase subunit SecA [K03070; EC 7.4.2.8]
- ftsY (KTC28_18090): signal recognition particle-docking protein FtsY [K03110]
- secB (KTC28_03020): protein-export chaperone SecB [K03071]
- ffh (KTC28_18245): signal recognition particle protein [K03106; EC 3.6.5.4]

This pathway is Quorum sensing - Glacieibacterium megasporae.
KEGG pathway pmea02024
Class: Cellular Processes > Cellular community - prokaryotes
